Organism: Acromyrmex heyeri. Proteins placed by automatic annotation (unreviewed entries).

Sub-pathway: D-glucuronate from myo-inositol
Step 1 of 1: inositol oxygenase (EC 1.13.99.1). Genes: Miox (G6Z77_0011915, A0A836JSZ2)
  myo-inositol + O2 = D-glucuronate + H2O + H(+) [RHEA:23696]

Pathway: myo-inositol degradation into D-glucuronate (polyol metabolism) in Acromyrmex heyeri.
